LPS lipid A biosynthesis in Jiulongibacter sediminis

Class: Bacterial outer membrane biogenesis. Proteins placed by automatic annotation (unreviewed entries).

Member: UDP-3-O-(3-hydroxymyristoyl)glucosamine N-acyltransferase (EC 2.3.1.191). Genes: lpxD (AFM12_02660, A0A0P7BYE6)
  a UDP-3-O-[(3R)-3-hydroxyacyl]-alpha-D-glucosamine + a (3R)-hydroxyacyl-[ACP] = a UDP-2-N,3-O-bis[(3R)-3-hydroxyacyl]-alpha-D-glucosamine + holo-[ACP] + H(+) [RHEA:53836]
